One subsystem of EMBL GEMs Marinobacter antarcticus CGMCC 1 10835, a genome-scale metabolic model of Marinobacter antarcticus CGMCC 1 10835: 8 reactions and 9 genes.
The model file names no subsystems; reactions are grouped by the subsystem or pathway that their identifiers have in BiGG, VMH, KEGG or MetaCyc, so a group may be only a fragment of its pathway.

1. Alanine glyoxylate aminotransferase  irreversible, EC 2.6.1.44
   L-Alanine + Glyoxylate <-> Glycine + Pyruvate  (cytosol)
   Genes: WP_072799507.1

2. Glycine hydroxymethyltransferase, reversible, EC 2.1.2.1
   L-Serine + 5,6,7,8-Tetrahydrofolate <-> Glycine + H2O + 5,10-Methylenetetrahydrofolate  (cytosol)
   Genes: WP_072799622.1

3. Glycine C-acetyltransferase, EC 2.3.1.37
   Acetyl-CoA + Glycine <-> L-2-Amino-3-oxobutanoate + Coenzyme A  (cytosol)

4. D-serine dehydrogenase
   Nicotinamide adenine dinucleotide phosphate + D-Serine <-> 2-Aminomalonate semialdehyde + H+ + Nicotinamide adenine dinucleotide phosphate - reduced  (cytosol)
   Genes: WP_072795053.1

5. L-serine dehydrogenase, EC 1.1.1.276
   Nicotinamide adenine dinucleotide phosphate + L-Serine <-> 2-Aminomalonate semialdehyde + H+ + Nicotinamide adenine dinucleotide phosphate - reduced  (cytosol)
   Genes: WP_072795053.1 or WP_072796435.1

6. Phosphoglycerate dehydrogenase, EC 1.1.1.95
   3-Phospho-D-glycerate + Nicotinamide adenine dinucleotide -> 3-Phosphohydroxypyruvate + H+ + Nicotinamide adenine dinucleotide - reduced  (cytosol)
   Genes: WP_072796586.1

7. Phosphoserine transaminase, EC 2.6.1.52
   3-Phosphohydroxypyruvate + L-Glutamate -> 2-Oxoglutarate + O-Phospho-L-serine  (cytosol)
   Genes: WP_072798028.1

8. Phosphoserine phosphatase (L-serine), EC 3.1.3.3
   H2O + O-Phospho-L-serine -> Phosphate + L-Serine  (cytosol)
   Genes: WP_072795661.1 or WP_072796610.1 or WP_072799663.1

Genes: WP_072799507.1, WP_072795053.1, WP_072799622.1, WP_072796435.1, WP_072796586.1, WP_072798028.1, WP_072795661.1, WP_072796610.1, WP_072799663.1

Subsystem: Glycine and Serine Metabolism